DNA replication in Nitrococcus mobilis Nb-231

Class: Genetic information processing. Proteins placed by automatic annotation (unreviewed entries).

Member: ribonucleoside-diphosphate reductase (EC 1.17.4.1). Genes: NB231_03140 (A4BR69), NB231_03145 (A4BR70)
  a 2'-deoxyribonucleoside 5'-diphosphate + [thioredoxin]-disulfide + H2O = a ribonucleoside 5'-diphosphate + [thioredoxin]-dithiol [RHEA:23252]
